Pathway: Sulfur metabolism - Mycobacterium paragordonae
KEGG pathway mpag00920
Organism: Mycobacterium paragordonae (Prokaryotes > Bacteria > Actinomycetota > Mycobacterium)
The steps and any description are KEGG's general ones. This genome's genes are matched to them by orthology.
Class: Metabolism > Energy metabolism

Sulfur is an essential element for life and the metabolism of organic sulfur compounds plays an important role in the global sulfur cycle. Sulfur occurs in various oxidation states ranging from +6 in sulfate to -2 in sulfide (H2S). Sulfate reduction can occur in both an energy consuming assimilatory pathway and an energy producing dissimilatory pathway. The assimilatory pathway, which is found in a wide range of organisms, produces reduced sulfur compounds for the biosynthesis of S-containing amino acids and does not lead to direct excretion of sulfide. In the dissimilatory pathway, which is restricted to obligatory anaerobic bacterial and archaeal lineages, sulfate (or sulfur) is the terminal electron acceptor of the respiratory chain producing large quantities of inorganic sulfide. Both pathways start from the activation of sulfate by reaction with ATP to form adenylyl sulfate (APS). In the assimilatory pathway APS is converted to 3'-phosphoadenylyl sulfate (PAPS) and then reduced to sulfite, and sulfite is further reduced to sulfide by the assimilatory sulfite reductase. In the dissimilatory pathway APS is directly reduced to sulfite, and sulfite is further reduced to sulfide by the dissimilatory sulfite reductase. The capacity for oxidation of sulfur is quite widespread among bacteria and archaea, comprising phototrophs and chemolithoautotrophs. The SOX (sulfur-oxidation) system is a well-known sulfur oxidation pathway and is found in both photosynthetic and non-photosynthetic sulfur-oxidizing bacteria. Green sulfur bacteria and purple sulfur bacteria carry out anoxygenic photosynthesis with reduced sulfur compounds such as sulfide and elemental sulfur, as well as thiosulfate (in some species with the SOX system), as the electron donor for photoautotrophic growth. In some chemolithoautotrophic sulfur oxidizers (such as Thiobacillus denitrificans), it has been suggested that dissimilatory sulfur reduction enzymes operate in the reverse direction, forming a sulfur oxidation pathway from sulfite to APS and then to sulfate.

## Assimilatory sulfate reduction, sulfate => H2S (module M00176, complete in this genome)
1) Sulfate <=> Adenylyl sulfate. ATP + Sulfate <=> Diphosphate + Adenylyl sulfate (R00529, EC 2.7.7.4). Catalysed by bifunctional enzyme CysN/CysC: cysC (C0J29_22725), cysC (C0J29_23370); sulfate adenylyltransferase subunit 2: C0J29_22730, C0J29_23365.
2) Adenylyl sulfate => 3'-Phosphoadenylyl sulfate. ATP + Adenylyl sulfate <=> ADP + 3'-Phosphoadenylyl sulfate (R00509, EC 2.7.1.25). Catalysed by bifunctional enzyme CysN/CysC: cysC.
3) 3'-Phosphoadenylyl sulfate => Sulfite. Thioredoxin + 3'-Phosphoadenylyl sulfate <=> Thioredoxin disulfide + Sulfite + Adenosine 3',5'-bisphosphate (R02021, EC 1.8.4.8). Catalysed by phosphoadenosine phosphosulfate reductase: C0J29_20700, C0J29_31640.
4) Sulfite <=> Hydrogen sulfide. Hydrogen sulfide + 3 NADP+ + 3 H2O <=> Sulfite + 3 NADPH + 3 H+ (R00858, EC 1.8.1.2). Catalysed by sulfite reductase (NADPH) flavoprotein alpha-component: C0J29_20275. Alternatively: Hydrogen sulfide + 6 Oxidized ferredoxin + 3 H2O <=> Sulfite + 6 Reduced ferredoxin + 6 H+ (R00859, EC 1.8.7.1). Catalysed by sulfite reductase (ferredoxin): C0J29_20695.

## Cysteine biosynthesis, serine => cysteine (module M00021, complete in this genome)
1) L-Serine => O-Acetyl-L-serine. L-Serine + Acetyl-CoA <=> O-Acetyl-L-serine + CoA (R00586, EC 2.3.1.30). Catalysed by serine O-acetyltransferase: cysE (C0J29_20365), C0J29_24700.
2) O-Acetyl-L-serine + Hydrogen sulfide => L-Cysteine. O-Acetyl-L-serine + Hydrogen sulfide <=> L-Cysteine + Acetate (R00897, EC 2.5.1.47). Catalysed by cysteine synthase: cysK (C0J29_20360), C0J29_28485.

## Further reactions
- 3'-Phosphoadenylyl sulfate => Adenylyl sulfate. 3'-Phosphoadenylyl sulfate + H2O <=> Adenylyl sulfate + Orthophosphate (R00508, EC 3.1.3.7). Catalysed by 3'(2'), 5'-bisphosphate nucleotidase: C0J29_17660, C0J29_19100; bifunctional oligoribonuclease and PAP phosphatase NrnA: C0J29_10940.
- O-Succinyl-L-homoserine + Hydrogen sulfide => Succinate + L-Homocysteine. O-Succinyl-L-homoserine + Hydrogen sulfide <=> L-Homocysteine + Succinate (R01288, EC 2.5.1.48, 2.5.1.-). Catalysed by cystathionine gamma-synthase: C0J29_24180; O-succinylhomoserine sulfhydrylase: C0J29_03810.
- Hydrogen sulfide => Polysulfide. n Hydrogen sulfide + n Quinone <=> Polysulfide + n Hydroquinone (R10152, EC 1.8.5.4). Catalysed by sulfide:quinone oxidoreductase: C0J29_31230.
- Methanethiol => Dimethyl sulfide. S-Adenosyl-L-methionine + Methanethiol <=> S-Adenosyl-L-homocysteine + Dimethyl sulfide (R11546, EC 2.1.1.334). Catalysed by methanethiol S-methyltransferase: C0J29_19855, C0J29_07305.
- Thiosulfate => Sulfite. Thiosulfate + Cyanide ion <=> Sulfite + Thiocyanate (R01931, EC 2.8.1.1). Catalysed by thiosulfate/3-mercaptopyruvate sulfurtransferase: C0J29_26630, C0J29_06980, C0J29_19015.
- L-Homoserine => O-Succinyl-L-homoserine. Succinyl-CoA + L-Homoserine <=> CoA + O-Succinyl-L-homoserine (R01777, EC 2.3.1.46). Catalysed by homoserine O-acetyltransferase/O-succinyltransferase: C0J29_06615.

## Other genes on the map
- C0J29_20730: sulfate ABC transporter substrate-binding protein [K23163]
- C0J29_01475: sulfate transporter subunit [K23163]
- cysT (C0J29_20725): sulfate ABC transporter permease subunit CysT [K02046]
- cysW (C0J29_20720): sulfate ABC transporter permease subunit CysW [K02047]
- C0J29_20715: sulfate ABC transporter ATP-binding protein [K02045; EC 7.3.2.3]
- C0J29_00985: aliphatic sulfonate ABC transporter substrate-binding protein [K15553]
- C0J29_00995: ABC transporter permease [K15554]
- C0J29_00990: sulfate ABC transporter ATP-binding protein [K15555; EC 7.6.2.14]

## Modules complete in this genome
- Cysteine biosynthesis, serine => cysteine (M00021)
- Assimilatory sulfate reduction, sulfate => H2S (M00176)
